# Chloroalkane and chloroalkene degradation - Burkholderia diffusa
KEGG pathway bdf00625
Organism: Burkholderia diffusa (Prokaryotes > Bacteria > Betaproteobacteria > Burkholderia)
Derived from the reference map by orthology, which does not show that the pathway is active here.
Class: Metabolism > Xenobiotics biodegradation and metabolism

Reactions
Formaldehyde => Formate. Formaldehyde + NAD+ + H2O <=> Formate + NADH + H+ (R00604, EC 1.2.1.46). Catalysed by glutathione-independent formaldehyde dehydrogenase: WI26_24505, WI26_24240.
2-Chloroethanol => Chloroacetaldehyde. 2-Chloroethanol + 2 Ferricytochrome c <=> Chloroacetaldehyde + 2 Ferrocytochrome c + 2 H+ (R05285, EC 1.1.2.8). Catalysed by alcohol dehydrogenase (cytochrome c): WI26_29510.
Chloroacetaldehyde => Chloroacetic acid. Chloroacetaldehyde + NAD+ + H2O <=> Chloroacetic acid + NADH + H+ (R05286, EC 1.2.1.3). Catalysed by aldehyde dehydrogenase (NAD+): WI26_11655, WI26_08355, WI26_28810, WI26_16505.
Chloroacetic acid => Glycolate. Chloroacetic acid + H2O <=> Glycolate + Hydrochloric acid (R05287, EC 3.8.1.2, 3.8.1.3). Catalysed by 2-haloacid dehalogenase: WI26_02105, WI26_09735, WI26_19030, WI26_28865; haloacetate dehalogenase: WI26_14300, WI26_30480.
trans-3-Chloro-2-propene-1-ol => trans-3-Chloroallyl aldehyde. trans-3-Chloro-2-propene-1-ol + NAD+ <=> trans-3-Chloroallyl aldehyde + NADH + H+ (R05233, EC 1.1.1.1). Catalysed by S-(hydroxymethyl)glutathione dehydrogenase / alcohol dehydrogenase: WI26_29025; alcohol dehydrogenase, propanol-preferring: WI26_20920, WI26_28135.
trans-3-Chloroallyl aldehyde => trans-3-Chloroacrylic acid. trans-3-Chloroallyl aldehyde + H2O <=> trans-3-Chloroacrylic acid + 2 H+ (R05237, EC 1.2.1.3). Catalysed by aldehyde dehydrogenase (NAD+): WI26_11655, WI26_08355, WI26_28810, WI26_16505.
cis-3-Chloro-2-propene-1-ol => cis-3-Chloroallyl aldehyde. cis-3-Chloro-2-propene-1-ol + NAD+ <=> cis-3-Chloroallyl aldehyde + NADH + H+ (R05234, EC 1.1.1.1). Catalysed by S-(hydroxymethyl)glutathione dehydrogenase / alcohol dehydrogenase: WI26_29025; alcohol dehydrogenase, propanol-preferring: WI26_20920, WI26_28135.
cis-3-Chloroallyl aldehyde => cis-3-Chloroacrylic acid. cis-3-Chloroallyl aldehyde + H2O <=> cis-3-Chloroacrylic acid + 2 H+ (R05238, EC 1.2.1.3). Catalysed by aldehyde dehydrogenase (NAD+): WI26_11655, WI26_08355, WI26_28810, WI26_16505.
